Disease: Agricultural Workers' Diseases
Species: Mus musculus
Database: Rat Genome Database disease ontology annotations
Description: Diseases in persons engaged in cultivating and tilling soil, growing plants, harvesting crops, raising livestock, or otherwise engaged in husbandry and farming. The diseases are not restricted to farmers in the sense of those who perform conventional farm chores: the heading applies also to those engaged in the individual activities named above, as in those only gathering harvest or in those only dusting crops.
Identifier: DOID:9006538
Synonyms: Agricultural Worker's Disease; Agricultural Worker Disease; Agricultural Worker Diseases; Agricultural Workers Disease
Parent terms: is a Occupational Diseases
Child terms with annotated genes: farmer's lung (2)
Evidence codes: ISO sequence orthology

Genes annotated directly (1):
- Pon1 (paraoxonase 1): ISO from CTD PMID:15982977

Further genes annotated to more specific terms (2):
Il12b, Tnf
